Coenzyme A biosynthesis in Macrococcus epidermidis

Class: Cofactor biosynthesis. Proteins placed by automatic annotation (unreviewed entries).

Sub-pathway: CoA from (R)-pantothenate
Step 3 of 5: phosphopantothenoylcysteine decarboxylase (EC 4.1.1.36); phosphopantothenate--cysteine ligase (CTP) (EC 6.3.2.5). Genes: coaBC (BHU61_03140, A0A327ZW76)
  N-[(R)-4-phosphopantothenoyl]-L-cysteine + H(+) = (R)-4'-phosphopantetheine + CO2 [RHEA:16793]
  (R)-4'-phosphopantothenate + L-cysteine + CTP = N-[(R)-4-phosphopantothenoyl]-L-cysteine + CMP + diphosphate + H(+) [RHEA:19397]
Step 4 of 5: pantetheine-phosphate adenylyltransferase (EC 2.7.7.3). Genes: coaD (BHU61_02665, A0A327ZVN2)
  (R)-4'-phosphopantetheine + ATP + H(+) = 3'-dephospho-CoA + diphosphate [RHEA:19801]
Step 5 of 5: dephospho-CoA kinase (EC 2.7.1.24). Genes: coaE (BHU61_06225, A0A327ZYA7)
  3'-dephospho-CoA + ATP = ADP + CoA + H(+) [RHEA:18245]
